Lipoprotein biosynthesis (diacylglyceryl transfer) in Tepidimonas fonticaldi

Class: Protein modification. Proteins placed by automatic annotation (unreviewed entries).

Member: phosphatidylglycerol--prolipoprotein diacylglyceryl transferase (EC 2.5.1.145). Genes: lgt (A9O67_04435, A0A1A6DU39)
  L-cysteinyl-[prolipoprotein] + a 1,2-diacyl-sn-glycero-3-phospho-(1'-sn-glycerol) = an S-1,2-diacyl-sn-glyceryl-L-cysteinyl-[prolipoprotein] + sn-glycerol 1-phosphate + H(+) [RHEA:56712]
